Isopentenyl diphosphate biosynthesis via mevalonate pathway in Streptococcus infantis ATCC 700779

Class: Isoprenoid biosynthesis. Proteins placed by automatic annotation (unreviewed entries).

Other members. Genes: mvk (HMPREF9423_0273, E8JYA7), mvaK2 (HMPREF9423_0275, E8JYA9)
